A KEGG organism pathway
Organism: Blastococcus montanus (Prokaryotes > Bacteria > Actinomycetota > Blastococcus)
Derived from the reference map by orthology, which does not show that the pathway is active here.
Only part of this genome's gene assignments is listed here.

[Reactions]
Long-chain trans-2-enoyl-[acyl-carrier protein] => Long-chain acyl-[acyl-carrier protein]. Long-chain acyl-[acyl-carrier protein] + NAD+ <=> Long-chain trans-2-enoyl-[acyl-carrier protein] + NADH + H+ (R13261, EC 1.3.1.118). Catalysed by meromycolic acid enoyl-[acyl-carrier protein] reductase: fabI (ABDB74_12350).
Very-long-chain trans-2-enoyl-[acyl-carrier protein] => Very-long-chain acyl-[acyl-carrier protein]. Very-long-chain acyl-[acyl-carrier protein] + NAD+ <=> Very-long-chain trans-2-enoyl-[acyl-carrier protein] + NADH + H+ (R13265, EC 1.3.1.118). Catalysed by meromycolic acid enoyl-[acyl-carrier protein] reductase: fabI.
Ultra-long-chain mono-unsaturated trans-2-enoyl-[acyl-carrier protein] => Ultra-long-chain mono-unsaturated acyl-[acyl-carrier protein]. Ultra-long-chain mono-unsaturated acyl-[acyl-carrier protein] + NAD+ <=> Ultra-long-chain mono-unsaturated trans-2-enoyl-[acyl-carrier protein] + NADH + H+ (R13269, EC 1.3.1.118). Catalysed by meromycolic acid enoyl-[acyl-carrier protein] reductase: fabI.
Ultra-long-chain di-unsaturated trans-2-enoyl-[acyl-carrier protein] => Ultra-long-chain di-unsaturated acyl-[acyl-carrier protein]. Ultra-long-chain di-unsaturated acyl-[acyl-carrier protein] + NAD+ <=> Ultra-long-chain di-unsaturated trans-2-enoyl-[acyl-carrier protein] + NADH + H+ (R13273, EC 1.3.1.118). Catalysed by meromycolic acid enoyl-[acyl-carrier protein] reductase: fabI.

[Other genes on the map]
ABDB74_20095: acyl-ACP desaturase [K03921; EC 1.14.19.2, 1.14.19.11, 1.14.19.26]

Name of this pathway: Mycolic acid biosynthesis - Blastococcus montanus
KEGG pathway bmon00074
Class: Metabolism > Lipid metabolism
